Homologous recombination - Apirhabdus apintestini
KEGG pathway aapt03440
Organism: Apirhabdus apintestini (Prokaryotes > Bacteria > Enterobacteria > Apirhabdus)
Derived from the reference map by orthology, which does not show that the pathway is active here.
Only part of this genome's gene assignments is listed here.
Class: Genetic Information Processing > Replication and repair

Homologous recombination (HR) is essential for the accurate repair of DNA double-strand breaks (DSBs), potentially lethal lesions. HR takes place in the late S-G2 phase of the cell cycle and involves the generation of a single-stranded region of DNA, followed by strand invasion, formation of a Holliday junction, DNA synthesis using the intact strand as a template, branch migration and resolution. It is investigated that RecA/Rad51 family proteins play a central role. The breast cancer susceptibility protein Brca2 and the RecQ helicase BLM (Bloom syndrome mutated) are tumor suppressors that maintain genome integrity, at least in part, through HR.

Genes
- QNH14_13000: DnaB-like helicase C-terminal domain-containing protein [K02314; EC 5.6.2.3]
- holA (QNH14_12080): DNA polymerase III subunit delta [K02340; EC 2.7.7.7]
- priB (QNH14_01815): primosomal replication protein N [K02686]
- ssb1 (QNH14_00240): single-strand DNA-binding protein [K03111]
- ruvB (QNH14_07480): holliday junction DNA helicase RuvB [K03551; EC 5.6.2.4]
- recO (QNH14_04430): DNA repair protein RecO [K03584]
- recQ (QNH14_22655): ATP-dependent DNA helicase RecQ [K03654; EC 5.6.2.4]
